MapMan bin: Amino acid metabolism > degradation > lysine
Species: Chlamydomonas reinhardtii
Database: MapMan bin assignment (PLAZA 5.0)
Identifier: 4.2.4
Parent bin: Amino acid metabolism > degradation
Child terms with annotated genes: Amino acid metabolism > degradation > lysine > D-2-hydroxyglutarate synthase (1); Amino acid metabolism > degradation > lysine > D-2-hydroxyglutarate dehydrogenase (1)

Amino acid metabolism > degradation > lysine > D-2-hydroxyglutarate synthase (1):
- CHLRE_07g342800v5 (uncharacterized protein)

Amino acid metabolism > degradation > lysine > D-2-hydroxyglutarate dehydrogenase (1):
- CHLRE_08g370550v5 (uncharacterized protein)
